Cell cycle organisation > cytokinesis > phragmoplast disassembly > Katanin ATP-dependent microtubule severing complex > regulatory component
Eragrostis curvula, MapMan bin assignment (PLAZA 5.0)

Identifier: 13.4.4.2.2
Parent bin: Cell cycle organisation > cytokinesis > phragmoplast disassembly > Katanin ATP-dependent microtubule severing complex

Genes assigned to this bin (5):
EJB05_16752, EJB05_40159, EJB05_40174, EJB05_52118, EJB05_23921
